Chorismate biosynthesis in Clostridium sartagoforme AAU1

Class: Metabolic intermediate biosynthesis. Proteins placed by automatic annotation (unreviewed entries).

Sub-pathway: chorismate from D-erythrose 4-phosphate and phosphoenolpyruvate
Step 2 of 7: 3-dehydroquinate synthase (EC 4.2.3.4). Genes: aroB (A500_02521, R9CES7)
  7-phospho-2-dehydro-3-deoxy-D-arabino-heptonate = 3-dehydroquinate + phosphate [RHEA:21968]
Step 3 of 7: 3-dehydroquinate dehydratase (EC 4.2.1.10). Genes: aroQ (A500_02481, R9CEY0)
  3-dehydroquinate = 3-dehydroshikimate + H2O [RHEA:21096]
Step 4 of 7: shikimate dehydrogenase (NADP(+)) (EC 1.1.1.25). Genes: aroE (A500_02491, R9CFQ0)
  shikimate + NADP(+) = 3-dehydroshikimate + NADPH + H(+) [RHEA:17737]
Step 5 of 7: shikimate kinase (EC 2.7.1.71). Genes: aroK (A500_02486, R9CER3)
  shikimate + ATP = 3-phosphoshikimate + ADP + H(+) [RHEA:13121]
Step 6 of 7: 3-phosphoshikimate 1-carboxyvinyltransferase (EC 2.5.1.19). Genes: aroA (A500_02516, R9CEZ5)
  3-phosphoshikimate + phosphoenolpyruvate = 5-O-(1-carboxyvinyl)-3-phosphoshikimate + phosphate [RHEA:21256]
Step 7 of 7: chorismate synthase (EC 4.2.3.5). Genes: aroC (A500_02511, R9CEX7)
  5-O-(1-carboxyvinyl)-3-phosphoshikimate = chorismate + phosphate [RHEA:21020]
